# RNA biosynthesis > DNA-dependent RNA polymerase (Pol) complexes > Pol IV catalytic components > subunit 1

Organism: Punica granatum
Source: MapMan bin assignment (PLAZA 5.0)

Genes assigned to this bin (1):
- PGR031G2544

Identifier: 15.1.4.1
Parent bin: RNA biosynthesis > DNA-dependent RNA polymerase (Pol) complexes > Pol IV catalytic components
